AMP biosynthesis via salvage pathway in Brevibacterium siliguriense

Class: Purine metabolism. Proteins placed by automatic annotation (unreviewed entries).

Sub-pathway: AMP from ADP
Step 1 of 1: adenylate kinase (EC 2.7.4.3). Genes: adk (SAMN04489752_3011, A0A1H1WLZ2)
  AMP + ATP = 2 ADP [RHEA:12973]

Sub-pathway: AMP from adenine
Step 1 of 1: adenine phosphoribosyltransferase (EC 2.4.2.7). Genes: apt (SAMN04489752_1619, A0A1H1RUH5)
  AMP + diphosphate = 5-phospho-alpha-D-ribose 1-diphosphate + adenine [RHEA:16609]
